Menaquinone biosynthesis in Paracoccus alkanivorans

Class: Quinol/quinone metabolism. Proteins placed by automatic annotation (unreviewed entries).

Sub-pathway: menaquinol from 1,4-dihydroxy-2-naphthoate
Step 2 of 2: demethylmenaquinone methyltransferase (EC 2.1.1.163); 2-methoxy-6-polyprenyl-1,4-benzoquinol methylase (EC 2.1.1.201). Genes: ubiE (C9E81_09630, A0A3M0MEF4)
  a 2-demethylmenaquinol + S-adenosyl-L-methionine = a menaquinol + S-adenosyl-L-homocysteine + H(+) [RHEA:42640]
  a 2-methoxy-6-(all-trans-polyprenyl)benzene-1,4-diol + S-adenosyl-L-methionine = a 5-methoxy-2-methyl-3-(all-trans-polyprenyl)benzene-1,4-diol + S-adenosyl-L-homocysteine + H(+) [RHEA:28286]
